A KEGG organism pathway
Organism: Latimeria chalumnae (coelacanth) (Eukaryotes > Animals > Fishes > Coelacanthiformes)
The steps and any description are KEGG's general ones. This genome's genes are matched to them by orthology.

Reaction sequence 1
1) GDP-mannose => GDP-4-dehydro-6-deoxy-D-mannose. GDP-mannose <=> GDP-4-dehydro-6-deoxy-D-mannose + H2O (R00888, EC 4.2.1.47). Catalysed by GDPmannose 4,6-dehydratase: GMDS (102360672).
2) GDP-4-dehydro-6-deoxy-D-mannose => GDP-L-fucose. GDP-L-fucose + NADP+ <=> GDP-4-dehydro-6-deoxy-D-mannose + NADPH + H+ (R05692, EC 1.1.1.271). Catalysed by GDP-L-fucose synthase: GFUS.1 (102365111).

Reaction sequence 2 (genes listed for only part of it)
1) UDP-N-acetyl-alpha-D-glucosamine => N-Acetyl-D-mannosamine. UDP-N-acetyl-alpha-D-glucosamine + H2O <=> N-Acetyl-D-mannosamine + UDP (R00414, EC 3.2.1.183). Catalysed by bifunctional UDP-N-acetylglucosamine 2-epimerase / N-acetylmannosamine kinase: GNE (102354276).
2) N-Acetyl-D-mannosamine => N-Acetyl-D-mannosamine 6-phosphate. ATP + N-Acetyl-D-mannosamine <=> ADP + N-Acetyl-D-mannosamine 6-phosphate (R02705, EC 2.7.1.60). Catalysed by bifunctional UDP-N-acetylglucosamine 2-epimerase / N-acetylmannosamine kinase: GNE.
3) N-Acetyl-D-mannosamine 6-phosphate <=> N-Acetylneuraminate 9-phosphate. Reaction R04435. No gene is listed for this step.
4) N-Acetylneuraminate 9-phosphate => N-Acetylneuraminate. N-Acetylneuraminate 9-phosphate + H2O <=> N-Acetylneuraminate + Orthophosphate (R01805, EC 3.1.3.29). Catalysed by N-acylneuraminate-9-phosphatase: NANP (102347112).
5) N-Acetylneuraminate <=> CMP-N-acetylneuraminate. CTP + N-Acetylneuraminate <=> Diphosphate + CMP-N-acetylneuraminate (R01117, EC 2.7.7.43). Catalysed by N-acylneuraminate/3-deoxy-D-glycero-D-galacto-nononate cytidylyltransferase: CMAS (102354669).
6) CMP-N-acetylneuraminate => CMP-N-glycoloylneuraminate. CMP-N-acetylneuraminate + 2 Ferrocytochrome b5 + Oxygen + 2 H+ <=> CMP-N-glycoloylneuraminate + 2 Ferricytochrome b5 + H2O (R01115, EC 1.14.18.2). Catalysed by CMP-N-acetylneuraminate monooxygenase: CMAH (102366592).

Further reactions
* UDP-glucose => UDP-glucuronate. UDP-glucose + H2O + 2 NAD+ <=> UDP-glucuronate + 2 NADH + 2 H+ (R00286, EC 1.1.1.22). Catalysed by UDPglucose 6-dehydrogenase: 102354271, UGDH (102356810).
* dTDP-glucose => dTDP-4-oxo-6-deoxy-D-glucose. dTDP-glucose <=> dTDP-4-oxo-6-deoxy-D-glucose + H2O (R06513, EC 4.2.1.46). Catalysed by dTDP-glucose 4,6-dehydratase: TGDS (102360327).
* 3-Deoxy-D-glycero-D-galacto-non-2-ulopyranosonate => CMP-3-deoxy-D-glycero-D-galacto-non-2-ulopyranosonate. CTP + 3-Deoxy-D-glycero-D-galacto-non-2-ulopyranosonate <=> Diphosphate + CMP-3-deoxy-D-glycero-D-galacto-non-2-ulopyranosonate (R11441, EC 2.7.7.92). Catalysed by N-acylneuraminate/3-deoxy-D-glycero-D-galacto-nononate cytidylyltransferase: CMAS.
* D-Mannose 1-phosphate <=> GDP-mannose. GTP + D-Mannose 1-phosphate <=> Diphosphate + GDP-mannose (R00885, EC 2.7.7.13). Catalysed by mannose-1-phosphate guanylyltransferase: GMPPB (102359278), GMPPAA (102363205).
* Ferrocytochrome b5 + N-Acetylneuraminate => Ferricytochrome b5 + N-Glycoloyl-neuraminate. N-Acetylneuraminate + 2 Ferrocytochrome b5 + Oxygen + 2 H+ <=> N-Glycoloyl-neuraminate + 2 Ferricytochrome b5 + H2O (R01803, EC 1.14.18.2). Catalysed by CMP-N-acetylneuraminate monooxygenase: CMAH.
* N-Glycoloyl-neuraminate <=> CMP-N-glycoloylneuraminate. CTP + N-Glycoloyl-neuraminate <=> Diphosphate + CMP-N-glycoloylneuraminate (R04215, EC 2.7.7.43). Catalysed by N-acylneuraminate/3-deoxy-D-glycero-D-galacto-nononate cytidylyltransferase: CMAS.
* N-Acetylneuraminate => N-Acetyl-D-mannosamine. N-Acetylneuraminate <=> N-Acetyl-D-mannosamine + Pyruvate (R01811, EC 4.1.3.3). Catalysed by N-acetylneuraminate lyase: NPL (102367679).
* D-Glucose 1-phosphate <=> UDP-glucose. UTP + D-Glucose 1-phosphate <=> Diphosphate + UDP-glucose (R00289, EC 2.7.7.9). Catalysed by UTP--glucose-1-phosphate uridylyltransferase: UGP2B (102357057).
* N-Acetyl-alpha-D-glucosamine 1-phosphate => UDP-N-acetyl-alpha-D-glucosamine. UTP + N-Acetyl-alpha-D-glucosamine 1-phosphate <=> Diphosphate + UDP-N-acetyl-alpha-D-glucosamine (R00416, EC 2.7.7.23). Catalysed by UDP-N-acetylglucosamine/UDP-N-acetylgalactosamine diphosphorylase: UAP1 (102350964), UAP1L1 (102363974).

This pathway is O-Antigen nucleotide sugar biosynthesis - Latimeria chalumnae (coelacanth).
KEGG pathway lcm00541
Class: Metabolism > Glycan biosynthesis and metabolism

Modules complete in this genome
* GDP-L-Fuc biosynthesis, GDP-Man => GDP-L-Fuc (M01016)
